MapMan bin: Nutrient uptake > metal homeostasis > iron > long-distance iron transport > metal chelator nicotianamine transporter (TCR)
Species: Secale cereale
Database: MapMan bin assignment (PLAZA 5.0)
Identifier: 25.4.2.5.3
Parent bin: Nutrient uptake > metal homeostasis > iron > long-distance iron transport

Genes assigned to this bin (3):
- GWHGASIY032622
- GWHGASIY032619
- GWHGASIY025323
